AGORA2 Virgibacillus senegalensis SK 1: Tryptophan metabolism
Organism: Virgibacillus senegalensis SK 1
13 reactions and 13 genes.

reaction | equation | compartment | EC | gene rule | PMID
ACACT1r: Acetyl Coenzyme A C-Acetyltransferase | 2 Acetyl-CoA <=> Acetoacetyl-CoA + Coenzyme A | cytosol | 2.3.1.9 | BN1067_RS06420 or (BN1067_RS08580 or BN1067_RS10120) or (BN1067_RS10120 or BN1067_RS08580) | -
ANS: anthranilate synthase | chorismate + L-glutamine => anthranilate + L-glutamate + proton + Pyruvate | cytosol | 4.1.3.27 | unknown gene and BN1067_RS05835 | -
ANPRT: anthranilate phosphoribosyltransferase | anthranilate + 5-Phospho-alpha-D-ribose 1-diphosphate => Diphosphate + N-(5-Phospho-D-ribosyl)anthranilate | cytosol | 2.4.2.18 | BN1067_RS05845 | -
PRAI: phosphoribosylanthranilate isomerase | N-(5-Phospho-D-ribosyl)anthranilate <=> 1-(2-Carboxyphenylamino)-1-deoxy-D-ribulose 5-phosphate | cytosol | 5.3.1.24 | BN1067_RS05855 | -
IGPS: indole-3-glycerol-phosphate synthase | 1-(2-Carboxyphenylamino)-1-deoxy-D-ribulose 5-phosphate + proton => C-(3-Indolyl)-glycerol 3-phosphate + Carbon dioxide + Water | cytosol | 4.1.1.48 | BN1067_RS05850 | -
TRPS1: tryptophan synthase (indoleglycerol phosphate) | C-(3-Indolyl)-glycerol 3-phosphate + L-serine => Glyceraldehyde 3-phosphate + Water + L-tryptophan | cytosol | 4.2.1.20 | BN1067_RS05865 and BN1067_RS05860 | -
TRPS3r: (1S,2R)-1-C-(indol-3-yl)glycerol 3-phosphate | C-(3-Indolyl)-glycerol 3-phosphate <=> Glyceraldehyde 3-phosphate + Indole | cytosol | 4.2.1.20 | BN1067_RS05865 and BN1067_RS05860 | -
TRPS2: tryptophan synthase (indole) | Indole + L-serine => Water + L-tryptophan | cytosol | 4.2.1.122, 4.2.1.20 | BN1067_RS05865 and BN1067_RS05860 | -
L_TRPCOO: Tryptophan 2-monooxygenase | O2 + L-tryptophan => Carbon dioxide + Water + Indole-3-acetamide | cytosol | 1.13.12.3 | BN1067_RS03680 | -
TRPO2: L-Tryptophan:Oxygen 2, 3-Oxidoreductase (Decyclizing) | O2 + L-tryptophan => N-formyl-L-kynurenine | cytosol | 1.13.11.11, 1.13.11.52 | BN1067_RS16760 | -
FKYNH: N-Formyl-L-Kynurenine Amidohydrolase | N-formyl-L-kynurenine + Water => L-kynurenine + Formate + proton | cytosol | 3.5.1.9 | BN1067_RS16765 | -
ANS2: anthranilate synthase 2 | chorismate + Ammonium => anthranilate + Water + proton + Pyruvate | cytosol | 4.1.3.27 | unknown gene and BN1067_RS05835 | -
HKYNH: 3-Hydroxy-L-Kynurenine Hydrolase | Water + 3-hydroxy-L-kynurenine => 3-hydroxyanthranilate + L-alanine | cytosol | 3.7.1.3 | BN1067_RS16770 | -